L-proline degradation into L-glutamate in Fusarium nygamai

Class: Amino-acid degradation. Proteins placed by automatic annotation (unreviewed entries).

Sub-pathway: L-glutamate from L-proline
Step 2 of 2: L-glutamate gamma-semialdehyde dehydrogenase (EC 1.2.1.88). Genes: FNYG_09010 (A0A2K0W603), FNYG_02697 (A0A2K0WP04), FNYG_00980 (A0A2K0WUI6)
  L-glutamate 5-semialdehyde + NAD(+) + H2O = L-glutamate + NADH + 2 H(+) [RHEA:30235]
